Riboflavin biosynthesis in Botryotinia convoluta

Class: Cofactor biosynthesis. Proteins placed by automatic annotation (unreviewed entries).

Sub-pathway: 2-hydroxy-3-oxobutyl phosphate from D-ribulose 5-phosphate
Step 1 of 1: 3,4-dihydroxy-2-butanone-4-phosphate synthase (EC 4.1.99.12). Genes: BCON_0057g00080 (A0A4Z1IF61)
  D-ribulose 5-phosphate = (2S)-2-hydroxy-3-oxobutyl phosphate + formate + H(+) [RHEA:18457]

Sub-pathway: riboflavin from 2-hydroxy-3-oxobutyl phosphate and 5-amino-6-(D-ribitylamino)uracil
Step 1 of 2: 6,7-dimethyl-8-ribityllumazine synthase (EC 2.5.1.78). Genes: BCON_0008g00130 (A0A4Z1IS53)
  (2S)-2-hydroxy-3-oxobutyl phosphate + 5-amino-6-(D-ribitylamino)uracil = 6,7-dimethyl-8-(1-D-ribityl)lumazine + phosphate + 2 H2O + H(+) [RHEA:26152]
